Pathway: Other glycan degradation - Sphingomonas melonis
KEGG pathway smy00511
Organism: Sphingomonas melonis (Prokaryotes > Bacteria > Alphaproteobacteria > Sphingomonas)
Genes are placed on KEGG's reference pathway by orthology. The organism may not use every step.
Class: Metabolism > Glycan biosynthesis and metabolism

Genes
  BJP26_16865: beta-galactosidase [K01190; EC 3.2.1.23]
  BJP26_16835: beta-hexosaminidase [K12373; EC 3.2.1.52]
  BJP26_16830: beta-mannosidase [K01192; EC 3.2.1.25]
  BJP26_16810: alpha-L-fucosidase [K01206; EC 3.2.1.51]
  BJP26_05115: N(4)-(beta-N-acetylglucosaminyl)-L-asparaginase [K01444; EC 3.5.1.26]
